5-phospho-alpha-D-ribose 1-diphosphate biosynthesis in Paracoccus thiocyanatus

Class: Metabolic intermediate biosynthesis. Proteins placed by automatic annotation (unreviewed entries).

Sub-pathway: 5-phospho-alpha-D-ribose 1-diphosphate from D-ribose 5-phosphate (route I)
Step 1 of 1: ribose-phosphate diphosphokinase (EC 2.7.6.1). Genes: prs (DIE28_11615, A0A3D8P9Q6)
  D-ribose 5-phosphate + ATP = 5-phospho-alpha-D-ribose 1-diphosphate + AMP + H(+) [RHEA:15609]

Not placed at a step:
Member: phosphopentomutase (EC 5.4.2.7). Genes: deoB (DIE28_00770, A0A3D8PI36)
  2-deoxy-alpha-D-ribose 1-phosphate = 2-deoxy-D-ribose 5-phosphate [RHEA:27658]
  alpha-D-ribose 1-phosphate = D-ribose 5-phosphate [RHEA:18793]
